Pathway: Bacterial secretion system - Ralstonia insidiosa
KEGG pathway rin03070
Organism: Ralstonia insidiosa (Prokaryotes > Bacteria > Betaproteobacteria > Ralstonia)
Derived from the reference map by orthology, which does not show that the pathway is active here.
Class: Environmental Information Processing > Membrane transport

[Genes]
* ACS15_0782: type I secretion outer membrane, TolC family protein [K12340]
* ACS15_4432: outer membrane efflux family protein [K12340]
* gspD (ACS15_3501): type II secretion system protein D [K02453]
* ACS15_3491: type IV pilus biogenesis family protein [K02452]
* ACS15_3503: type II secretion system protein F [K02455]
* ACS15_4992: type II secretion system protein F [K02455]
* gspG (ACS15_3492): type II secretion system protein G [K02456]
* ACS15_3493: type II secretion system protein H [K02457]
* ACS15_4993: type II secretion system protein H [K02457]
* ACS15_3494: type II secretion system protein I [K02458]
* ACS15_4994: type II secretion system protein I [K02458]
* ACS15_3495: prepilin-type N-terminal cleavage/methylation domain protein [K02459]
* ACS15_4995: prepilin-type N-terminal cleavage/methylation domain protein [K02459]
* ACS15_3496: type II secretion system (T2SS), K family protein [K02460]
* ACS15_4996: type II secretion system (T2SS), K family protein [K02460]
* ACS15_3498: type II secretion system (T2SS), L family protein [K02461]
* ACS15_3499: type II secretion system (T2SS), M family protein [K02462]
* gspE (ACS15_3502): type II secretion system protein E [K02454; EC 7.4.2.8]
* secD (ACS15_2995): protein-export membrane protein SecD [K03072]
* secF (ACS15_2996): protein-export membrane protein SecF [K03074]
* secE (ACS15_3410): preprotein translocase, SecE subunit [K03073]
* secG (ACS15_1100): preprotein translocase, SecG subunit [K03075]
* secY (ACS15_3363): preprotein translocase, SecY subunit [K03076]
* yajC (ACS15_2994): preprotein translocase, YajC subunit [K03210]
* yidC (ACS15_3913): membrane protein insertase, YidC/Oxa1 family domain protein [K03217]
* secA (ACS15_3132): preprotein translocase, SecA subunit [K03070; EC 7.4.2.8]
* ftsY (ACS15_0349): signal recognition particle-docking protein FtsY [K03110]
* secB (ACS15_0319): protein-export chaperone SecB [K03071]
* ffh (ACS15_3108): signal recognition particle protein [K03106; EC 3.6.5.4]
* tatA (ACS15_3301): twin arginine-targeting translocase, TatA/E family protein [K03116]
* tatB (ACS15_3300): twin arginine-targeting protein translocase TatB [K03117]
* tatC (ACS15_3299): twin arginine-targeting protein translocase TatC [K03118]
* ACS15_4758: rhs element Vgr family protein [K11904]
* ACS15_5063: rhs element Vgr family protein [K11904]
* ACS15_4770: type VI secretion system effector, Hcp1 family protein [K11903]
* ACS15_5056: type VI secretion system effector, Hcp1 family protein [K11903]
* ACS15_4751: type VI secretion lipofamily protein [K11906]
* ACS15_4760: type VI secretion lipofamily protein [K11906]
* ACS15_5060: type VI secretion lipofamily protein [K11906]
* ACS15_4753: hypothetical protein [K11891]
* ACS15_5039: imcF-related N-terminal domain protein [K11891]
* ACS15_4768: type IV/VI secretion system, DotU family domain protein [K11892]
* ACS15_5062: type IV/VI secretion system, DotU family domain protein [K11892]
* ACS15_4771: type VI secretion ATPase, ClpV1 family [K11907]
* ACS15_5052: type VI secretion ATPase, ClpV1 family [K11907]
